syndecan signaling pathway
Pan paniscus, Rat Genome Database Pathway Ontology annotations

Syndecan family of proteoglycans appears to be involved in cell-adhesion, particularly cell-extracellular matrix (ECM) signaling and to integrate with the integrin pathway. They also appear to integrate directional cues important for neuronal migration, axon guidance and synapse formation.

Identifier: PW:0000659
Parent terms: is a cell-extracellular matrix signaling pathway; is a proteoglycan signaling pathway
Evidence codes: ISO sequence orthology

Genes annotated directly: ISO from PID (107):
ACTN1, ADAM12, AGRP, APH1A, APH1B, BAX, BSG, CASK, CASP3, CAV2, CCL5, COL10A1, COL11A1, COL11A2, COL12A1, COL14A1, COL15A1, COL16A1, COL17A1, COL1A1, COL1A2, COL2A1, COL3A1, COL4A1, COL4A3,
COL4A4, COL4A5, COL4A6, COL5A1, COL5A2, COL6A1, COL6A2, COL6A3, COL7A1, COL8A1, COL8A2, COL9A1, COL9A2, COL9A3, CSF2, CTTN, CXCL12, CXCL8, CXCR4, DNM2, EGFR, EPB41, EPHB2, EZR, F2,
FGF2, FGF6, FGFR1, FN1, FYN, FZD7, GIPC1, HGF, HPSE, HRAS, ITGA2, ITGA5, ITGB1, KNG1, LAMA1, LAMA3, LAMA5, LOC100973165, LOC100982214, MAPK1, MAPK3, MAPK8, MC4R, MDK, MET,
MMP1, MMP2, MMP7, MMP9, NCAN, NCSTN, NF1, NUDT16L1, POMC, PPIB, PRKACA, PRKCA, PRKCD, PSEN1, PSENEN, PTN, RAC1, RACK1, RASA1, RHOA, SDC1, SDC2, SDC3, SDC4, SDCBP,
SRC, TFPI, TGFB1, THBS1, TNC, TNFRSF13B, TRAPPC4
